L-histidine degradation into L-glutamate in Pseudomonas thivervalensis

Class: Amino-acid degradation. Proteins placed by automatic annotation (unreviewed entries).

Sub-pathway: N-formimidoyl-L-glutamate from L-histidine
Step 1 of 3: histidine ammonia-lyase (EC 4.3.1.3). Genes: hutH (CEQ51_18270, A0A176NMV2), hutH (CEQ51_18275, A0A2Z4ZLK9)
  L-histidine = trans-urocanate + NH4(+) [RHEA:21232]
Step 2 of 3: urocanate hydratase (EC 4.2.1.49). Genes: hutU (CEQ51_18300, A0A2Z4ZDP7)
  4-imidazolone-5-propanoate = trans-urocanate + H2O [RHEA:13101]
Step 3 of 3: imidazolonepropionase (EC 3.5.2.7). Genes: hutI (CEQ51_18265, A0A176NMY5)
  4-imidazolone-5-propanoate + H2O = N-formimidoyl-L-glutamate [RHEA:23660]
